Multi-process regulation > RAM (Regulation of Ace2 and Morphogenesis) signalling > NDR-activator component (MOB1/2)
Lupinus albus, MapMan bin assignment (PLAZA 5.0)

Identifier: 27.12.2
Parent bin: Multi-process regulation > RAM (Regulation of Ace2 and Morphogenesis) signalling

Genes assigned to this bin (6):
- Lalb_Chr07g0181141
- Lalb_Chr23g0276401
- Lalb_Chr16g0380821
- Lalb_Chr11g0074271
- Lalb_Chr05g0215491
- Lalb_Chr08g0232571
